A KEGG organism pathway
Organism: Aggregatibacter sp. oral taxon 513 (Prokaryotes > Bacteria > other Gammaproteobacteria > Aggregatibacter)
Derived from the reference map by orthology, which does not show that the pathway is active here.

## Reactions
L-Leucine <=> 4-Methyl-2-oxopentanoate. L-Leucine + 2-Oxoglutarate <=> 4-Methyl-2-oxopentanoate + L-Glutamate (R01090, EC 2.6.1.42). Catalysed by branched-chain amino acid aminotransferase: J5A60_05405.
Enzyme N6-(dihydrolipoyl)lysine => Enzyme N6-(lipoyl)lysine. Enzyme N6-(dihydrolipoyl)lysine + NAD+ <=> Enzyme N6-(lipoyl)lysine + NADH + H+ (R07618, EC 1.8.1.4). Catalysed by dihydrolipoyl dehydrogenase: lpdA (J5A60_04035).
(S)-Methylmalonate semialdehyde => Methylmalonate. (S)-Methylmalonate semialdehyde + NAD+ + H2O <=> Methylmalonate + NADH + H+ (R03869, EC 1.2.1.3). Catalysed by aldehyde dehydrogenase (NAD+): J5A60_04960.
L-Valine <=> 3-Methyl-2-oxobutanoic acid. L-Valine + 2-Oxoglutarate <=> 3-Methyl-2-oxobutanoic acid + L-Glutamate (R01214, EC 2.6.1.42). Catalysed by branched-chain amino acid aminotransferase: J5A60_05405.
L-Isoleucine <=> (S)-3-Methyl-2-oxopentanoic acid. L-Isoleucine + 2-Oxoglutarate <=> (S)-3-Methyl-2-oxopentanoic acid + L-Glutamate (R02199, EC 2.6.1.42). Catalysed by branched-chain amino acid aminotransferase: J5A60_05405.

Name of this pathway: Valine, leucine and isoleucine degradation - Aggregatibacter sp. oral taxon 513
KEGG pathway agj00280
Class: Metabolism > Amino acid metabolism
